Organism: Penicillium coprophilum. Proteins placed by automatic annotation (unreviewed entries).

Member: enoyl-CoA hydratase 2 (EC 4.2.1.119); (3R)-hydroxyacyl-CoA dehydrogenase (EC 1.1.1.n12). Genes: PENCOP_c007G08946 (A0A1V6ULD2)
  a (3R)-3-hydroxyacyl-CoA = a (2E)-enoyl-CoA + H2O [RHEA:26526]
  a (3R)-3-hydroxyacyl-CoA + NAD(+) = a 3-oxoacyl-CoA + NADH + H(+) [RHEA:32711]
Other members. Genes: PENCOP_c016G04195 (A0A1V6U8A0)

Pathway: fatty acid beta-oxidation (lipid metabolism) in Penicillium coprophilum.
